Organism: Bos taurus

Ligands in cell-cell communication lists:
BGN (Biglycan): listed by ConnectomeDB2025; inferred from the human pair; PMID 30712922
C1QA (Complement C1q subcomponent subunit A): listed by ConnectomeDB2025; inferred from the human pair; PMID 32894219
C1QB (Complement C1q subcomponent subunit B): listed by ConnectomeDB2025; inferred from the human pair; PMID 32894219
C1QC: listed by ConnectomeDB2025; inferred from the human pair; PMID 32894219
CD6: listed by ConnectomeDB2025; inferred from the human pair; PMID 37820034
COL14A1: listed by ConnectomeDB2025; inferred from the human pair; PMID 8986622
COL1A1 (Collagen alpha-1(I) chain): listed by ConnectomeDB2025; inferred from the human pair; PMID 1730778
COL1A2 (Collagen alpha-2(I) chain): listed by ConnectomeDB2025; inferred from the human pair; PMID 1730778
DMP1 (Dentin matrix acidic phosphoprotein 1): listed by ConnectomeDB2025; inferred from the human pair; PMID 11825898
FGF1 (Fibroblast growth factor 1): listed by ConnectomeDB2025; inferred from the human pair; PMID 29812912
FGF2 (Fibroblast growth factor 2): listed by ConnectomeDB2025; inferred from the human pair; PMID 7532176
FN1 (Fibronectin): listed by ConnectomeDB2025; inferred from the human pair; PMID 1730778
GPNMB: listed by ConnectomeDB2025; inferred from the human pair; PMID 29519253
HBEGF: listed by ConnectomeDB2025; inferred from the human pair; PMID 7532176
HGF (Hepatocyte growth factor): listed by ConnectomeDB2025; inferred from the human pair; PMID 10037743, 26181364
LAMA5: listed by ConnectomeDB2025; inferred from the human pair; PMID 15256450
LGALS9 (Galectin-9): listed by ConnectomeDB2025; inferred from the human pair; PMID 25065622
MADCAM1: listed by ConnectomeDB2025; inferred from the human pair; PMID 2474557
MMP7: listed by ConnectomeDB2025; inferred from the human pair; PMID 11825873
MMP9 (Matrix metalloproteinase-9): listed by ConnectomeDB2025; inferred from the human pair; PMID 10652271
PRG4: listed by ConnectomeDB2025; inferred from the human pair; PMID 25708025
SELE (E-selectin): listed by ConnectomeDB2025; inferred from the human pair; PMID 26124272
SIGLEC15: listed by ConnectomeDB2025; inferred from the human pair; PMID 34328657
SPP1 (Osteopontin): listed by ConnectomeDB2025; inferred from the human pair; PMID 10657301, 11825898, 12377945, 39095854
VCAN (Versican core protein): listed by ConnectomeDB2025; inferred from the human pair; PMID 10950950
VEGFA (Vascular endothelial growth factor A): listed by ConnectomeDB2025; inferred from the human pair; PMID 26181364, 27834687
VIM (Vimentin): listed by ConnectomeDB2025; inferred from the human pair; PMID 22216242

Receptor: CD44
Protein name: CD44 antigen